Carbohydrates and related molecules in Brachybacterium faecium DSM 4810
Subsystem of EMBL GEMs Brachybacterium faecium DSM 4810, a genome-scale metabolic model of Brachybacterium faecium DSM 4810. It holds 6 reactions and 6 genes.
The model file names no subsystems; reactions are grouped by the subsystem or pathway that their identifiers have in BiGG, VMH, KEGG or MetaCyc, so a group may be only a fragment of its pathway.

1. Alpha amylase, EC 3.2.1.1
   Starch -> Dextrin  (extracellular space)
   Genes: YP_003154142.1

2. Arabinose reductase, EC 1.1.1.2, 1.1.1.21
   L-Arabinose + H+ + NADPH <-> NADP+ + L Arabinitol  (cytosol)
   Genes: YP_003153554.1 or YP_003156473.1

3. FORAMD, EC 3.5.1.49
   H2O + Formamide -> Formate + Ammonium  (cytosol)

4. Gluconokinase, EC 2.7.1.12
   ATP + D Gluconate -> 6-Phospho-D-gluconate + ADP + H+  (cytosol)
   Genes: YP_003156452.1

5. Alpha N arabinofuranosidase
   3 H2O + Alpha L Arabinan -> 3 L-Arabinose  (extracellular space)
   Genes: YP_003156280.1 or YP_003156281.1

6. B phosphoglucomutase, EC 5.4.2.6
   Beta D glucose 6 phosphate <-> Beta D Glucose 1 phosphate  (cytosol)